EMBL GEMs Mucinivorans hirudinis: Exchange and demand reactions
Organism: Mucinivorans hirudinis
101 reactions.

Boundary reactions, extracellular space, both ways: (S)-Propane-1,2-diol; D-Glucose; H2O; H+; 2-Phosphoglycolate; L-alanine-D-glutamate-meso-2,6-diaminoheptanedioate; L-Alanine; Chloride; 6-Phospho-D-gluconate; 4-Aminobutanoate; Acetaldehyde; N-Acetyl-D-glucosamine; Acetate; Choline; Phosphate; R Acetoin; Ammonium; L-Malate; L-Asparagine; D-Alanine; L-Glutamine; Glycine; L-Serine; L-Threonine; Allantoin; Cys-Gly; Maltose; Maltotriose; Amylose (n=300 repeat units, alpha-1,4-glc); N-Acetyl-D-glucosamine(anhydrous)N-Acetylmuramic acid; D Arabinose; Fe3+; Ornithine; L-Aspartate; Potassium; Butyrate (n-C4:0); Benzoate; Calcium; Choline sulfate; Magnesium; Mn2+; Co2+; Zinc; CO2; Cu2+; O2; L-Glutamate; Diacetyl; Decanoate (n-C10:0); Deoxyguanosine; Dimethyl sulfide; Dimethyl sulfoxide; D-Serine; Ethanolamine; Ethanesulfonate; Fe2+; Enterochelin; Fe-enterobactin; D-Fructose; Fumarate; Sn-Glycero-3-phosphoethanolamine; D-Galactose; Galactitol; D-Glucosamine 6-phosphate; D-Gluconate; D-Glucuronate; D-Glyceraldehyde; Glycolate; Glycogen (n=1500 repeat units) (glc alpha 1,4/6 glc); Hydrogen sulfide; 4-Hydroxyphenylacetate; L-Idonate; Myo-Inositol; KDO(2)-lipid IV(A); Lactose; L-alanine-L-glutamate; L-Lactate; Laminaribiose; Laminarin (n=30 repeat units, beta -1,3 glc); D-Mannose 1-phosphate; Mannotetraose; Undecaprenyl diphosphate; Undecaprenyl diphosphate galactose-rhamnose-mannose-abequose-acetyl; Octanoate (n-C8:0); Phenylacetic acid; Phthiocerol dimycocerosate A (Mtb); L-Prolinylglycine; Putrescine; L-Tyrosine; Raffinose; Spermidine; Salmochelin-S4-Fe-III; Salmochelin-S4; Sulfur; Sucrose; D-tartrate; Undecaprenyl phosphate.

Boundary reactions, cytosol, leaves the system: 2-Octaprenyl-6-hydroxyphenol; 4-Hydroxy-benzyl alcohol; 5'-deoxyribose; Lipoate (protein bound).